A KEGG organism pathway
Organism: Campylobacter ornithocola (Prokaryotes > Bacteria > Campylobacterota > Campylobacter)
Projected from a reference pathway through KEGG orthologs, so not all of it need apply to this organism.

[Reaction sequence 1]
1) Nitrate => Nitrite. Nitrite + Acceptor + H2O <=> Nitrate + Reduced acceptor (R00798, EC 1.7.99.-). Catalysed by nitrate reductase (cytochrome): napA (CORN_1085); nitrate reductase (cytochrome), electron transfer subunit: napB (CORN_1082). Alternatively: 2 Ferrocytochrome + Nitrate <=> 2 Ferricytochrome + Nitrite + H2O (R03071, EC 1.9.6.1). Catalysed by nitrate reductase (cytochrome): napA.
2) Nitrite => Ammonia. Ammonia + 2 H2O + 6 Ferricytochrome c <=> Nitrite + 6 Ferrocytochrome c + 6 H+ (R05712, EC 1.7.2.2). Catalysed by nitrite reductase (cytochrome c-552): nrfA (CORN_1091); cytochrome c nitrite reductase small subunit: nrfH (CORN_1090).

[Further reactions]
- Ammonia => L-Glutamine. ATP + L-Glutamate + Ammonia <=> ADP + Orthophosphate + L-Glutamine (R00253, EC 6.3.1.2). Catalysed by glutamine synthetase: glnA (CORN_1073).
- L-Glutamate <=> Ammonia. L-Glutamate + NADP+ + H2O <=> 2-Oxoglutarate + Ammonia + NADPH + H+ (R00248, EC 1.4.1.4). Catalysed by glutamate dehydrogenase (NADP+): gdhA (CORN_1362).
- CO2 => HCO3-. HCO3- + H+ <=> CO2 + H2O (R10092, EC 4.2.1.1). Catalysed by carbonic anhydrase: canB (CORN_1579); carbonic anhydrase: cah (CORN_1590).
- 2-Nitropropane => Nitrite. Ethylnitronate + Oxygen + Reduced FMN <=> Acetaldehyde + Nitrite + FMN + H2O (R00025, EC 1.13.12.16). Catalysed by nitronate monooxygenase: npd (CORN_0699).
- Nitrile => Ammonia. Nitrile + 2 H2O <=> Carboxylate + Ammonia (R00540, EC 3.5.5.1). Catalysed by nitrilase: CORN_1230.

The pathway described above: Nitrogen metabolism - Campylobacter ornithocola
KEGG pathway coj00910
Class: Metabolism > Energy metabolism

[Modules complete in this genome]
- Dissimilatory nitrate reduction, nitrate => ammonia (M00530)
